Arginine and proline metabolism in unclassified Lachnoclostridium (metagenomic species pangenome msp_1383c)
Subsystem of Gut microbiome atlas model msp_1383c, a genome-scale metabolic model of unclassified Lachnoclostridium (metagenomic species pangenome msp_1383c). It holds 10 reactions.
The model file names no subsystems; reactions are grouped by the subsystem or pathway that their identifiers have in BiGG, VMH, KEGG or MetaCyc, so a group may be only a fragment of its pathway.

- L-Arginine + H+ -> CO2 + Agmatine in the cytosol. L-Arginine carboxy-lyase (EC 4.1.1.19), no gene assigned.
- H2O + Agmatine -> Urea + Putrescine in the cytosol. Agmatine amidinohydrolase (EC 3.5.3.11), no gene assigned.
- 2-Oxoglutarate + Putrescine <-> L-Glutamate + 4-Aminobutanal in the cytosol. putrescine:2-oxoglutarate aminotransferase (EC 2.6.1.29, 2.6.1.82), no gene assigned.
- L-Glutamate + N-Acetylornithine <-> Ornithine + N-Acetyl-L-glutamate in the cytosol. N2-Acetyl-L-ornithine:L-glutamate N-acetyltransferase (EC 2.3.1.35), no gene assigned.
- Ornithine + H+ -> CO2 + Putrescine in the cytosol. L-Ornithine carboxy-lyase (EC 4.1.1.17), no gene assigned.
- Ornithine -> NH3 + H+ + L-Proline in the cytosol. L-Ornithine ammonia-lyase(cyclizing) (EC 4.3.1.12), no gene assigned.
- ATP + H+ + N-Acetyl-L-glutamate <-> ADP + n-acetylglutamyl-phosphate in the cytosol. ATP:N-acetyl-L-glutamate 5-phosphotransferase (EC 2.7.2.8), no gene assigned.
- NADP + Phosphate + 2-Acetamido-5-oxopentanoate <-> NADPH + n-acetylglutamyl-phosphate in the cytosol. N-Acetyl-L-glutamate-5-semialdehyde:NADP+ 5-oxidoreductase (EC 1.2.1.38), no gene assigned.
- 2-Oxoglutarate + N-Acetylornithine <-> L-Glutamate + 2-Acetamido-5-oxopentanoate in the cytosol. N2-Acetyl-L-ornithine:2-oxoglutarate aminotransferase (EC 2.6.1.11), no gene assigned.
- H2O + NAD + 4-Aminobutanal -> NADH + 2 H+ + GABA in the cytosol. 4-aminobutanal:NAD+ 1-oxidoreductase (EC 1.2.1.19, 1.2.1.3), no gene assigned.